# Fatty acid degradation - Acholeplasma hippikon
KEGG pathway ahk00071
Organism: Acholeplasma hippikon (Prokaryotes > Bacteria > Mycoplasmatota > Acholeplasma)
Genes are placed on KEGG's reference pathway by orthology. The organism may not use every step.
Only part of this genome's gene assignments is listed here.
Class: Metabolism > Lipid metabolism

Reactions:
3-Oxohexanoyl-CoA <=> Butanoyl-CoA + Acetyl-CoA. Acetyl-CoA + Butanoyl-CoA <=> CoA + 3-Oxohexanoyl-CoA (R01177, EC 2.3.1.9). Catalysed by acetyl-CoA C-acetyltransferase: thlA_1 (NCTC10172_00243), thlA_2 (NCTC10172_00737).
Acetoacetyl-CoA <=> Acetyl-CoA. 2 Acetyl-CoA <=> CoA + Acetoacetyl-CoA (R00238, EC 2.3.1.9). Catalysed by acetyl-CoA C-acetyltransferase: thlA_1, thlA_2.
Primary alcohol <=> Aldehyde. Primary alcohol + NAD+ <=> Aldehyde + NADH + H+ (R00623, EC 1.1.1.1). Catalysed by acetaldehyde dehydrogenase / alcohol dehydrogenase: adhE (NCTC10172_00873).
Aldehyde <=> Fatty acid. Aldehyde + NAD+ + H2O <=> Fatty acid + NADH + H+ (R00631, EC 1.2.1.3). Catalysed by aldehyde dehydrogenase (NAD+): calB (NCTC10172_00158).
